One subsystem of panAsp_v1 (panAsp-GEM), a genome-scale metabolic model of Aspergillus oryzae: 12 reactions and 10 genes.

- L-tryptophan ⇌ CO2 + tryptamine in the cytoplasm. L-tryptophan decarboxy-lyase (EC 4.1.1.105, 4.1.1.28), encoded by cluster_10201 or cluster_11478. Added from OtherAsp via addRxnsAndMets()
- H2O + oxygen + tryptamine ⇌ hydrogen peroxide + NH3 + Indole-3-acetaldehyde in the cytoplasm. Tryptamine:oxygen oxidoreductase(deaminating) (EC 1.4.3.4, 1.4.3.22), encoded by cluster_3556. Added from OtherAsp via addRxnsAndMets()
- H2O + Formylanthranilate ⇌ anthranilate + formate in the cytoplasm. N-Formylanthranilate amidohydrolase (EC 3.5.1.9), encoded by cluster_12734. Added from OtherAsp via addRxnsAndMets()
- L-formylkynurenine + H2O ⇌ formate + L-kynurenine in the cytoplasm. N-Formyl-L-kynurenine amidohydrolase (EC 3.5.1.9), encoded by cluster_12734. Added from OtherAsp via addRxnsAndMets()
- H2O + 5-Hydroxy-N-formylkynurenine ⇌ formate + 5-Hydroxykynurenine in the cytoplasm. Aryl-formylamine amidohydrolase (EC 3.5.1.9), encoded by cluster_12734. Added from OtherAsp via addRxnsAndMets()
- 2 H2O + 3-Indoleacetonitrile ⇌ indole-3-acetate + NH3 in the cytoplasm. 3-Indoleacetonitrile aminohydrolase (EC 3.5.5.1), encoded by cluster_11799 or cluster_13507. Added from OtherAsp via addRxnsAndMets()
- H2O + indole-3-acetamide ⇌ indole-3-acetate + NH3 in the cytoplasm. Indole-3-acetamide amidohydrolase (EC 3.5.1.4, 3.5.1.-), encoded by cluster_16113. Added from OtherAsp via addRxnsAndMets()
- oxygen + Melatonin + [Reduced NADPH---hemoprotein reductase] → H2O + [Oxidized NADPH---hemoprotein reductase] + 6-Hydroxymelatonin in the cytoplasm. melatonin,NADPH---hemoprotein reductase:oxygen oxidoreductase (EC 1.14.14.1), encoded by cluster_3455. Added from OtherAsp via addRxnsAndMets()
- H2O + oxygen + 5-Hydroxyindoleacetaldehyde ⇌ hydrogen peroxide + 5-Hydroxyindoleacetate in the cytoplasm. 5-hydroxyindoleacetaldehyde:oxygen oxidoreductase (EC 1.2.3.1), encoded by cluster_1078. Added from OtherAsp via addRxnsAndMets()
- 4-(2-Aminophenyl)-2,4-dioxobutanoate ⇌ H2O + 4-Hydroxy-2-quinolinecarboxylic acid in the cytoplasm. OtherAsp_R03445 (EC 2.6.1.7, 2.6.1.63), no gene assigned. Added from OtherAsp via addRxnsAndMets()
- 4-(2-Amino-3-hydroxyphenyl)-2,4-dioxobutanoate → H2O + Xanthurenic acid in the cytoplasm. OtherAsp_R03954 (EC 2.6.1.7, 2.6.1.63), no gene assigned. Added from OtherAsp via addRxnsAndMets()
- CoA + NAD(+) + 2-oxoadipate ⇌ CO2 + glutaryl-CoA + hydrogen + NADH in the mitochondrion. 2-oxoadipate dehydrogenase complex (EC 1.2.4.2, 1.8.1.4, 2.3.1.61), encoded by cluster_8393. Added from OtherAsp via addRxnsAndMets()

Genes: cluster_10201, cluster_11478, cluster_12734, cluster_3556, cluster_11799, cluster_13507, cluster_16113, cluster_3455, cluster_1078, cluster_8393

Subsystem: Tryptophan metabolism